L-isoleucine biosynthesis in Vreelandella aquamarina

Class: Amino-acid biosynthesis. Proteins placed by automatic annotation (unreviewed entries).

Sub-pathway: 2-oxobutanoate from L-threonine
Step 1 of 1: threonine ammonia-lyase (EC 4.3.1.19). Genes: ilvA1 (HMEPL2_24820, A0A6F8XCL7)
  L-threonine = 2-oxobutanoate + NH4(+) [RHEA:22108]

Sub-pathway: L-isoleucine from 2-oxobutanoate
Step 1 of 4: acetolactate synthase (EC 2.2.1.6). Genes: ilvH (HMEPL2_18070, A0A1N6DJM5), ilvI (HMEPL2_18080, A0A6F8XEF0)
  2 pyruvate + H(+) = (2S)-2-acetolactate + CO2 [RHEA:25249]
Step 2 of 4: ketol-acid reductoisomerase (NADP(+)) (EC 1.1.1.86); ketol-acid reductoisomerase [NAD(P)(+)] (EC 1.1.1.383). Genes: ilvC (HMEPL2_18050, A0A1N6JJH7)
  (2R)-2,3-dihydroxy-3-methylbutanoate + NADP(+) = (2S)-2-acetolactate + NADPH + H(+) [RHEA:22068]
  (2R,3R)-2,3-dihydroxy-3-methylpentanoate + NADP(+) = (S)-2-ethyl-2-hydroxy-3-oxobutanoate + NADPH + H(+) [RHEA:13493]
Step 3 of 4: dihydroxy-acid dehydratase (EC 4.2.1.9). Genes: ilvD_1 (HMEPL2_10690, A0A6F8X9F2)
  (2R)-2,3-dihydroxy-3-methylbutanoate = 3-methyl-2-oxobutanoate + H2O [RHEA:24809]
  (2R,3R)-2,3-dihydroxy-3-methylpentanoate = (S)-3-methyl-2-oxopentanoate + H2O [RHEA:27694]
Step 3 of 4: dihydroxy-acid dehydratase (EC 4.2.1.9). Genes: ilvD_2 (HMEPL2_12480, A0A6F8XCT7)
  (2R,3R)-2,3-dihydroxy-3-methylpentanoate = (S)-3-methyl-2-oxopentanoate + H2O [RHEA:27694]
  (2R)-2,3-dihydroxy-3-methylbutanoate = 3-methyl-2-oxobutanoate + H2O [RHEA:24809]
Step 4 of 4: branched-chain-amino-acid transaminase (EC 2.6.1.42). Genes: ilvE_2 (HMEPL2_32160, A0A6F8XGG7)
  L-valine + 2-oxoglutarate = 3-methyl-2-oxobutanoate + L-glutamate [RHEA:24813]
  L-leucine + 2-oxoglutarate = 4-methyl-2-oxopentanoate + L-glutamate [RHEA:18321]
  L-isoleucine + 2-oxoglutarate = (S)-3-methyl-2-oxopentanoate + L-glutamate [RHEA:24801]
Step 4 of 4: branched-chain-amino-acid transaminase (EC 2.6.1.42). Genes: ilvE_1 (HMEPL2_30750, A0A6F8XG20)
  L-valine + 2-oxoglutarate = 3-methyl-2-oxobutanoate + L-glutamate [RHEA:24813]
  L-isoleucine + 2-oxoglutarate = (S)-3-methyl-2-oxopentanoate + L-glutamate [RHEA:24801]
  L-leucine + 2-oxoglutarate = 4-methyl-2-oxopentanoate + L-glutamate [RHEA:18321]
